Organism: Mus musculus
Source: Rat Genome Database disease ontology annotations
Evidence codes: ISO sequence orthology

Genes annotated directly (1):
- Zfp408 (zinc finger protein 408): ISO from OMIM; ISO from ClinVar PMID:25741868

Disease: retinitis pigmentosa 72
A retinitis pigmentosa that has material basis in mutation in the ZNF408 gene on chromosome 11p11.
Identifier: DOID:0110395
Synonyms: RP72
Parent terms: is a autosomal recessive disease; is a retinitis pigmentosa
